L-lysine biosynthesis via DAP pathway in Aliiruegeria haliotis

Class: Amino-acid biosynthesis. Proteins placed by automatic annotation (unreviewed entries).

Sub-pathway: (S)-tetrahydrodipicolinate from L-aspartate
Step 1 of 4: aspartate kinase (EC 2.7.2.4). Genes: CLV78_102238 (A0A2T0RV48)
  L-aspartate + ATP = 4-phospho-L-aspartate + ADP [RHEA:23776]
Step 2 of 4: aspartate-semialdehyde dehydrogenase (EC 1.2.1.11). Genes: asd (CLV78_112128, A0A2T0RHR4)
  L-aspartate 4-semialdehyde + phosphate + NADP(+) = 4-phospho-L-aspartate + NADPH + H(+) [RHEA:24284]
Step 3 of 4: 4-hydroxy-tetrahydrodipicolinate synthase (EC 4.3.3.7). Genes: dapA (CLV78_103225, A0A2T0RT29)
  L-aspartate 4-semialdehyde + pyruvate = (2S,4S)-4-hydroxy-2,3,4,5-tetrahydrodipicolinate + H2O + H(+) [RHEA:34171]
Step 4 of 4: 4-hydroxy-tetrahydrodipicolinate reductase (EC 1.17.1.8). Genes: dapB (CLV78_103179, A0A2T0RTA4)
  (S)-2,3,4,5-tetrahydrodipicolinate + NADP(+) + H2O = (2S,4S)-4-hydroxy-2,3,4,5-tetrahydrodipicolinate + NADPH + H(+) [RHEA:35331]
  (S)-2,3,4,5-tetrahydrodipicolinate + NAD(+) + H2O = (2S,4S)-4-hydroxy-2,3,4,5-tetrahydrodipicolinate + NADH + H(+) [RHEA:35323]

Sub-pathway: LL-2,6-diaminopimelate from (S)-tetrahydrodipicolinate (succinylase route)
Step 1 of 3: 2,3,4,5-tetrahydropyridine-2,6-dicarboxylate N-succinyltransferase (EC 2.3.1.117). Genes: dapD (CLV78_11088, A0A2T0RJ48)
  (S)-2,3,4,5-tetrahydrodipicolinate + succinyl-CoA + H2O = (S)-2-succinylamino-6-oxoheptanedioate + CoA [RHEA:17325]
Step 3 of 3: succinyl-diaminopimelate desuccinylase (EC 3.5.1.18). Genes: dapE (CLV78_11098, A0A2T0RJ58), CLV78_10644 (A0A2T0RMT9)
  N-succinyl-(2S,6S)-2,6-diaminopimelate + H2O = (2S,6S)-2,6-diaminopimelate + succinate [RHEA:22608]

Sub-pathway: DL-2,6-diaminopimelate from LL-2,6-diaminopimelate
Step 1 of 1: diaminopimelate epimerase (EC 5.1.1.7). Genes: dapF (CLV78_110111, A0A2T0RJ63)
  (2S,6S)-2,6-diaminopimelate = meso-2,6-diaminopimelate [RHEA:15393]

Sub-pathway: L-lysine from DL-2,6-diaminopimelate
Step 1 of 1: diaminopimelate decarboxylase (EC 4.1.1.20). Genes: lysA (CLV78_103155, A0A2T0RSW6)
  meso-2,6-diaminopimelate + H(+) = L-lysine + CO2 [RHEA:15101]
